Dimethylallyl diphosphate biosynthesis in Spermophilus dauricus

Class: Isoprenoid biosynthesis. Proteins placed by automatic annotation (unreviewed entries).

Sub-pathway: dimethylallyl diphosphate from isopentenyl diphosphate
Step 1 of 1: isopentenyl-diphosphate Delta-isomerase (EC 5.3.3.2). Genes: ENSSDAG00000013744.1 (A0A8C9PXL0), ENSSDAG00000013762.1 (A0A8C9Q213)
  isopentenyl diphosphate = dimethylallyl diphosphate [RHEA:23284]
